GMP biosynthesis in Flavobacterium crassostreae

Class: Purine metabolism. Proteins placed by automatic annotation (unreviewed entries).

Sub-pathway: GMP from XMP (L-Gln route)
Step 1 of 1: GMP synthase (glutamine-hydrolyzing) (EC 6.3.5.2). Genes: guaA (LPBF_02585, A0A1B9E945)
  XMP + L-glutamine + ATP + H2O = GMP + L-glutamate + AMP + diphosphate + 2 H(+) [RHEA:11680]
